Organism: Cucurbita moschata. Proteins placed by automatic annotation (unreviewed entries).

Other members. Genes: LOC111436246 (A0A6J1ENL1), LOC111441059 (A0A6J1EZV5), LOC111441058 (A0A6J1F0K0), LOC111461377 (A0A6J1H811)

Pathway: dimethylallyl diphosphate biosynthesis (isoprenoid biosynthesis) in Cucurbita moschata.
